Biotin biosynthesis in Aquiluna borgnonia 15G-AUS-rot

Genome GCF_013283855.1 (Actinomycetota); 4 of 8 orthologous groups present.

- UbiE, Ubiquinone/menaquinone biosynthesis C-methylase UbiE/MenG (COG2226): HRU87_RS06295 (WP_173494063.1, 229 aa)
- CypX, Cytochrome P450 (COG2124; EC 1.14.14.46): HRU87_RS00460 (WP_173493019.1, 393 aa), HRU87_RS05765 (WP_173493968.1, 425 aa)
  a C2-C8-saturated long-chain fatty acyl-[ACP] + 2 reduced [flavodoxin] + 3 O2 = 6-carboxyhexanoyl-[ACP] + a fatty aldehyde + 2 oxidized [flavodoxin] + 3 H2O + 3 H(+)
- BioA, Adenosylmethionine-8-amino-7-oxononanoate aminotransferase (COG0161; EC 2.6.1.62): HRU87_RS04755 (WP_173493786.1, 494 aa)
  (8S)-8-amino-7-oxononanoate + S-adenosyl-L-methionine = S-adenosyl-4-methylsulfanyl-2-oxobutanoate + (7R,8S)-7,8-diammoniononanoate
- BirA2, Biotin-protein ligase (COG0340; EC 6.3.4.15): HRU87_RS01310 (WP_173493172.1, 253 aa)
  biotin + L-lysyl-[protein] + ATP = N(6)-biotinyl-L-lysyl-[protein] + AMP + diphosphate + H(+)
Not found in this genome: BioW (COG1424), BioF (COG0156), BioD (COG0132), BioB (COG0502)
